EMBL GEMs Geobacter daltonii FRC 32, a genome-scale metabolic model of Geobacter daltonii FRC 32: subsystems with one or two reactions
The model file names no subsystems; reactions are grouped by the subsystem or pathway that their identifiers have in BiGG, VMH, KEGG or MetaCyc, so a group may be only a fragment of its pathway.

1. 3-oxoadipyl-CoA thiolase, EC 2.3.1.174
   Coenzyme A + 3-Oxoadipyl-CoA -> Acetyl-CoA + Succinyl-CoA  (cytosol)
Subsystem: Benzoate degradation

1. Phosphoacetylglucosamine mutase, EC 5.4.2.3
   N-Acetyl-D-glucosamine 6-phosphate <-> N-Acetyl-D-glucosamine 1-phosphate  (cytosol)
Subsystem: Aminosugars metabolism

1. 4 amino 5 hydroxymethyl 2 methylpyrimidine synthetase
   5-amino-1-(5-phospho-D-ribosyl)imidazole + H2O -> 4-Amino-5-hydroxymethyl-2-methylpyrimidine + Glycolaldehyde + 0.5 O2 + Phosphate  (cytosol)
Subsystem: Coenzymes and prosthetic groups

1. Phosphoribosylaminoimidazole carboxylase, EC 4.1.1.21
   5-amino-1-(5-phospho-D-ribosyl)imidazole + CO2 <-> 5-amino-1-(5-phospho-D-ribosyl)imidazole-4-carboxylate + H+  (cytosol)
   Genes: WP_012646514.1
Subsystem: IMP Biosynthesis

1. Alcohol dehydrogenase  glycerol  NADP, EC 1.1.1.72
   D-Glyceraldehyde + H+ + Nicotinamide adenine dinucleotide phosphate - reduced -> Glycerol + Nicotinamide adenine dinucleotide phosphate  (cytosol)
   Genes: WP_012647425.1
2. D-Glyceraldehyde dehydrogenase, EC 1.2.1.3
   D-Glyceraldehyde + H2O + Nicotinamide adenine dinucleotide -> (R)-Glycerate + 2 H+ + Nicotinamide adenine dinucleotide - reduced  (cytosol)
   Genes: WP_012648373.1
Subsystem: Glycerolipid metabolism

1. Aldehyde dehydrogenase  formaldehyde  NAD, EC 1.2.1.46
   Formaldehyde + H2O + Nicotinamide adenine dinucleotide -> Formate + 2 H+ + Nicotinamide adenine dinucleotide - reduced  (cytosol)
   Genes: WP_012645186.1 or WP_012648313.1
Subsystem: Redox Metabolism

1. Aldehyde dehydrogenase (indole-3-acetaldehyde, NAD), EC 1.2.1.3
   H2O + Nicotinamide adenine dinucleotide + Indole 3 acetaldehyde -> 2 H+ + Nicotinamide adenine dinucleotide - reduced + Indole 3 acetate  (cytosol)
2. Tryptophan transaminase, EC 2.6.1.27
   2-Oxoglutarate + L-Tryptophan <-> L-Glutamate + Indolepyruvate  (cytosol)
   Genes: WP_012646022.1 or WP_012646697.1 or WP_012646909.1 or WP_012646929.1 or WP_012648105.1
Subsystem: Tryptophan metabolism

1. Amylose hydrolysis by alpha-1,4-amylase
   199 H2O + Amylose (n=300 repeat units, alpha-1,4-glc) -> 100 D-Glucose + 100 Maltose  (extracellular space)
   Genes: WP_012646307.1
Subsystem: Starch metabolism

1. Carbon monoxide dehydrogenase / acetyl-CoA synthase 2
   H2O + Carbon monoxide + Ferredoxin (oxidized form 4:2) -> CO2 + 2 H+ + Ferredoxin (reduced form 4:2)  (cytosol)
   Genes: WP_012645460.1
2. Formate Dehydrogenase(Ferredoxin dependent)
   CO2 + H+ + Ferredoxin (reduced form 4:2) -> Formate + Ferredoxin (oxidized form 4:2)  (cytosol)
   Genes: WP_012645252.1
Subsystem: Wood Ljungadhl Pathway

1. DCMP deaminase, EC 3.5.4.12
   DCMP + H+ + H2O <-> DUMP + Ammonium  (cytosol)
   Genes: WP_012647751.1
Subsystem: Pyrimidine metabolism

1. Deoxyguanosine kinase, EC 2.7.1.113, 2.7.1.145, 2.7.1.74
   ATP + Deoxyguanosine -> ADP + DGMP + H+  (cytosol)
Subsystem: Purine metabolism

1. Dihydrouracil dehydrogenase (NADP), EC 1.3.1.2
   5,6-dihydrouracil + Nicotinamide adenine dinucleotide phosphate <-> H+ + Nicotinamide adenine dinucleotide phosphate - reduced + Uracil  (cytosol)
   Genes: WP_012646805.1
Subsystem: Pyrimidine catabolism

1. D Fructose 1 phosphate D glyceraldehyde 3 phosphate lyase, EC 4.1.2.13
   D-Fructose 1-phosphate <-> Dihydroxyacetone phosphate + D-Glyceraldehyde  (cytosol)
2. Mannose 1 phosphate guanylyltransferase, EC 2.7.7.13
   GTP + H+ + D-Mannose 1-phosphate -> GDP-D-mannose + Diphosphate  (cytosol)
   Genes: WP_012646097.1
Subsystem: Fructose and mannose metabolism

1. FmnRD dependent monooxygenase  methanesulfonate
   Methanesulfonate + O2 + Flavin mononucleotide reduced -> Formaldehyde + FMN + H+ + H2O + Sulfite  (cytosol)
Subsystem: Phosphate and sulfur

1. Fe (III) Reductase: G sulfurreducens
   Fe3+ + Outer Membrane Cytochrome c reduced (high potential) -> Fe2+ + Outer Membrane Cytochrome c type oxidized (high potential)  (extracellular space)
   Genes: WP_012646462.1 or WP_012646601.1 or WP_041267556.1
Subsystem: Metal Respiration

1. FMN reductase  NADPH dependent
   FMN + H+ + Nicotinamide adenine dinucleotide phosphate - reduced -> Nicotinamide adenine dinucleotide phosphate + Flavin mononucleotide reduced  (cytosol)
   Genes: WP_012647008.1
Subsystem: Membrane bioenergetics

1. Glycine-cleavage complex, EC 1.4.4.2
   Glycine + H+ + Lipoylprotein -> CO2 + S Aminomethyldihydrolipoylprotein  (cytosol)
   Genes: WP_012646347.1 and WP_012646348.1 and WP_012646349.1
2. Dihydrolipoamide dehydrogenase
   Nicotinamide adenine dinucleotide + Dihydrolipoyl carrier protein LarG -> H+ + Nicotinamide adenine dinucleotide - reduced + Lipoyl carrier protein LarG  (cytosol)
   Genes: WP_012647036.1 and WP_012648126.1
Subsystem: Glycine, serine and threonine metabolism

1. Glycine cleavage complex, EC 2.1.2.10
   5,6,7,8-Tetrahydrofolate + S Aminomethyldihydrolipoylprotein -> 5,10-Methylenetetrahydrofolate + Ammonium + Dihydrolipolprotein  (cytosol)
   Genes: WP_012646346.1
Subsystem: One carbon pool by folate

1. Glycolate oxidase, EC 1.1.3.15
   Glycolate + O2 -> Glyoxylate + Hydrogen peroxide  (cytosol)
   Genes: WP_012645954.1
2. Glyoxylate oxidase
   Glyoxylate + H2O + Nicotinamide adenine dinucleotide -> 2 H+ + Nicotinamide adenine dinucleotide - reduced + Oxalate  (cytosol)
   Genes: WP_012648373.1
Subsystem: Glyoxylate and dicarboxylate metabolism

1. Glycerate kinase, EC 2.7.1.31
   ATP + (R)-Glycerate -> 3-Phospho-D-glycerate + ADP + H+  (cytosol)
Subsystem: Glyoxylate Metabolism

1. Glycogen hydrolysis by samylases
   1124 H2O + Glycogen (n=1500 repeat units) (glc alpha 1,4/6 glc) -> 750 D-Glucose + 375 Maltose  (extracellular space)
   Genes: WP_012646307.1
Subsystem: Glycogen Metabolism

1. Hydroxyacylglutathione hydrolase, EC 3.1.2.6
   H2O + (R)-S-Lactoylglutathione -> Reduced glutathione + H+ + D-Lactate  (cytosol)
   Genes: WP_012646258.1 or WP_012648597.1
2. Methylglyoxal synthase, EC 4.2.3.3
   Dihydroxyacetone phosphate -> Methylglyoxal + Phosphate  (cytosol)
   Genes: none (spontaneous)
Subsystem: Methylglyoxal Metabolism

1. Glyoxalase I; Ni-dependent, EC 4.4.1.5
   (R)-S-Lactoylglutathione <-> Reduced glutathione + Methylglyoxal  (cytosol)
Subsystem: Calvin cycle/Pentose phosphate pathway

1. 2-hydroxyhepta-2,4-diene-1,7-dioate isomerase
   2-Hydroxyhepta-2-4-dienedioate <-> 2-Oxohept-3-ene-1,7-dioate  (cytosol)
   Genes: WP_012646671.1
2. 2-oxo-hept-3-ene-1,7-dioate hydratase, EC 4.2.1.-
   H2O + 2-Oxohept-3-ene-1,7-dioate -> 2,4-Dihydroxyhept-2-enedioate  (cytosol)
Subsystem: Tyrosine metabolism

1. Lactate dehydrogenase
   Menaquinol 8 + 2 Pyruvate + Dihydrolipoyl carrier protein LarG <-> 2 D-Lactate + Menaquinone 8 + Lipoyl carrier protein LarG  (cytosol)
   Genes: WP_012645925.1 and WP_012648126.1 and WP_041267059.1
Subsystem: Anaplerotic Pathway

1. Mehler reaction, EC 1.6.3.2
   H+ + Nicotinamide adenine dinucleotide phosphate - reduced + 0.5 O2 -> H2O + Nicotinamide adenine dinucleotide phosphate  (cytosol)
   Genes: WP_012646400.1
Subsystem: Photosynthesis

1. Nicotinate-mononucleotide adenylyltransferase, EC 6.3.5.1
   ATP + Deamino-NAD+ + L-Glutamine + H2O -> AMP + L-Glutamate + H+ + Nicotinamide adenine dinucleotide + Diphosphate  (cytosol)
   Genes: WP_012648020.1
Subsystem: NAD Metabolism

1. Ammomnium proton dissociation
   H+ + Ammonia <-> Ammonium  (cytosol)
   Genes: none (spontaneous)
Subsystem: Other

1. Nucleoside-triphosphatase (ATP), EC 3.6.4.9
   ATP + H2O -> ADP + H+ + Phosphate  (cytosol)
   Genes: WP_012646196.1 or WP_012648494.1
2. ATP maintenance requirement, EC 3.6.1.15, 3.6.1.3, 3.6.1.5
   ATP + H2O -> ADP + H+ + Phosphate  (cytosol)
   Genes: none (spontaneous)
Subsystem: Biomass and maintenance functions

1. NTRARz
   Nitrate + Reduced thioredoxin -> H2O + Nitrite + Oxidized thioredoxin  (cytosol)
   Genes: WP_012646325.1
Subsystem: Nitrite metabolism

1. Phenylacetic acid transport via outer membrane porin
   Phenylacetic acid [extracellular space] <-> Phenylacetic acid [periplasm]
   Genes: WP_012645527.1
Subsystem: Aromatic Acid Breakdown

1. Pyruvate carboxylase, EC 6.4.1.1
   ATP + Bicarbonate + Pyruvate -> ADP + H+ + Oxaloacetate + Phosphate  (cytosol)
   Genes: WP_012648565.1
Subsystem: TCA cycle

1. PLIPA1E160, EC 3.1.1.32
   H2O + Phosphatidylethanolamine (dihexadecanoyl, n-C16:0) -> 2-Acyl-sn-glycero-3-phosphoethanolamine (n-C16:0) + H+ + Hexadecanoate (n-C16:0)  (cytosol)
2. PLIPA1E180, EC 3.1.1.32
   H2O + Phosphatidylethanolamine (dioctadecanoyl, n-C18:0) -> 2-Acyl-sn-glycero-3-phosphoethanolamine (n-C18:0) + H+ + Octadecanoate (n-C18:0)  (cytosol)
Subsystem: Fatty Acid Metabolism

1. Propionyl-CoA carboxylase, EC 6.4.1.3
   ATP + Bicarbonate + Propanoyl-CoA -> ADP + H+ + (S)-Methylmalonyl-CoA + Phosphate  (cytosol)
   Genes: WP_012645339.1 or (WP_012645928.1 and WP_012645929.1)
Subsystem: Propanoate metabolism

1. Succinyl-coA reductase (NADPH), EC 1.2.1.76
   H+ + Nicotinamide adenine dinucleotide phosphate - reduced + Succinyl-CoA <-> Coenzyme A + Nicotinamide adenine dinucleotide phosphate + Succinic semialdehyde  (cytosol)
Subsystem: Oxidoreduction of electron transfer metabolites

1. Succinate transport via ABC system
   ATP [cytosol] + H2O [cytosol] + Succinate [extracellular space] -> ADP [cytosol] + H+ [cytosol] + Phosphate [cytosol] + Succinate [cytosol]
   Genes: WP_012645297.1
Subsystem: SUCC transport

1. Succinate:fumarate antiporter
   Succinate [cytosol] + Fumarate [extracellular space] <-> Fumarate [cytosol] + Succinate [extracellular space]
   Genes: WP_012647331.1
Subsystem: FUM transport

1. DTDP-4-dehydrorhamnose reductase, EC 1.1.1.133
   DTDP-L-rhamnose + Nicotinamide adenine dinucleotide phosphate <-> DTDP-4-dehydro-6-deoxy-L-mannose + H+ + Nicotinamide adenine dinucleotide phosphate - reduced  (cytosol)
   Genes: WP_012646957.1
Subsystem: Lipopolysaccharide biosynthesis

1. Hydrogen peroxide reductase (thioredoxin), EC 1.11.1.16
   Hydrogen peroxide + Reduced thioredoxin -> 2 H2O + Oxidized thioredoxin  (cytosol)
   Genes: (WP_012646350.1 and WP_012646616.1) or (WP_012646392.1 and WP_012646616.1)
Subsystem: Cofactor and Prosthetic Group Metabolism

1. UDP-N-acetyl-D-glucosamine 2-epimerase (Hydrolysis), EC 5.1.3.7
   H2O + UDP-N-acetyl-D-glucosamine -> N-Acetyl-D-mannosamine + H+ + UDP  (cytosol)
   Genes: WP_012647219.1
Subsystem: Aminosugar metabolism

1. Uricase, EC 1.7.3.3
   2 H2O + O2 + Urate -> Allantoin + CO2 + Hydrogen peroxide  (cytosol)
Subsystem: Nucleotides and nucleic acids